KBase model GCF_000025285.1: genome-scale metabolic model of Archaeoglobus profundus DSM 5631

The model has 716 reactions, 733 metabolites and 287 genes. Metabolites by compartment: cytosol 679, extracellular space 54.
The model file names no subsystems; reactions are grouped by the subsystem or pathway that their identifiers have in BiGG, VMH, KEGG or MetaCyc, so a group may be only a fragment of its pathway.

Subsystems (reactions, genes):
- Reactions with no subsystem: 147, 60
- Exchange and demand reactions: 56, 0
- Transport: 40, 13
- Purine metabolism: 34, 20
- Glycerophospholipid metabolism: 30, 4
- Pyrimidine metabolism: 26, 18
- Porphyrin and chlorophyll metabolism: 21, 12
- Phenylalanine, tyrosine and tryptophan biosynthesis: 18, 14
- Lipopolysaccharide biosynthesis: 18, 0
- Arginine and proline metabolism: 15, 10
- Glycine, serine and threonine metabolism: 13, 11
- Cysteine and methionine metabolism: 12, 7
- Glycolysis / Gluconeogenesis: 12, 13
- Histidine metabolism: 11, 10
- Ubiquinone and other terpenoid-quinone biosynthesis: 11, 7
- Nicotinate and nicotinamide metabolism: 11, 6
- Pantothenate and CoA biosynthesis: 10, 5
- Terpenoid backbone biosynthesis: 10, 4
- Folate biosynthesis: 10, 2
- Lipopolysaccharide Biosynthesis / Recycling: 10, 0
- Riboflavin metabolism: 9, 5
- Valine, leucine and isoleucine biosynthesis: 8, 9
- Alanine, aspartate and glutamate metabolism: 7, 8
- Methane metabolism: 7, 9
- Citrate cycle (TCA cycle): 6, 5
- Inorganic Ion Transport and Metabolism: 6, 6
- Transport, Inner Membrane: 6, 15
- Lysine biosynthesis: 6, 2
- Glyoxylate and dicarboxylate metabolism: 6, 3
- Pentose phosphate pathway: 6, 5
- Streptomycin biosynthesis: 5, 5
- Fatty acid biosynthesis: 5, 2
- Amino sugar and nucleotide sugar metabolism: 5, 3
- Pyruvate metabolism: 5, 3
- Peptidoglycan biosynthesis: 5, 1
- Thiamine metabolism: 4, 2
- Inositol phosphate metabolism: 3, 2
- Valine, leucine and isoleucine degradation: 3, 1
- Propanoate metabolism: 3, 2
- Vitamin B6 metabolism: 3, 3
- Cofactor and Prosthetic Group Biosynthesis: 3, 1
- beta-Alanine metabolism: 3, 1
- Nitrogen metabolism: 3, 0
- D-Glutamine and D-glutamate metabolism: 3, 0
- Fatty Acid Degradation: 3, 0
- Phenylalanine metabolism: 2, 3
- Transport, extracellular: 2, 1
- superpathway of chorismate metabolism: 2, 1
- Lysine degradation: 2, 1
- Starch and sucrose metabolism: 2, 1
- Citric Acid Cycle: 2, 2
- Glutathione metabolism: 2, 2
- adenosylcobalamin biosynthesis II (aerobic): 2, 1
- long-chain fatty acid activation: 2, 1
- Glycerolipid metabolism: 2, 2
- Lipid A-core biosynthesis (E. coli K-12): 2, 0
- Caffeine metabolism: 2, 0
- One carbon pool by folate: 2, 0
- Cell Envelope Biosynthesis: 2, 0
- Biosynthesis of siderophore group nonribosomal peptides: 1, 1
- Oxidative Phosphorylation: 1, 2
- (aminomethyl)phosphonate degradation: 1, 1
- Transport, Vacuolar: 1, 0
- Purine and Pyrimidine Biosynthesis: 1, 2
- Sulfur metabolism: 1, 2
- catechol degradation to beta-ketoadipate: 1, 1
- Peptidoglycan Metabolism: 1, 1
- Aminobenzoate degradation: 1, 1
- Synthesis and degradation of ketone bodies: 1, 1
- Pentose and glucuronate interconversions: 1, 1
- Galactose metabolism: 1, 2
- Oxidoreduction of electron transfer metabolites: 1, 6
- rubber biosynthesis: 1, 1
- Fructose and mannose metabolism: 1, 1
- Butanoate metabolism: 1, 1
- aerobic respiration I (cytochrome c): 1, 2
- Carbon fixation pathways in prokaryotes: 1, 2
- Channel-type facilitator: 1, 3
- Styrene degradation: 1, 1
- trehalose biosynthesis I: 1, 1
- Nucleotide Metabolism: 1, 1
- superpathway of histidine, purine, and pyrimidine biosynthesis: 1, 2
- Transport, Outer Membrane Porin: 1, 1
- Tryptophan metabolism: 1, 1
- Fatty acid activation: 1, 1
- Chloroalkane and chloroalkene degradation: 1, 0
- Carbon fixation in photosynthetic organisms: 1, 0
- superpathway of phospholipid biosynthesis I (bacteria): 1, 0
- superpathway of purines degradation in plants: 1, 0
- Fatty acid synthesis: 1, 0
- Pyridoxine Metabolism: 1, 0
- L-lysine biosynthesis I: 1, 0
- Toluene degradation: 1, 0
- Lipids: 1, 0
- Taurine and hypotaurine metabolism: 1, 0
- Teichoic acid biosynthesis: 1, 0
- L-isoleucine degradation I: 1, 0
- Central Metabolism: 1, 0
- Valine, leucine, and isoleucine metabolism: 1, 0
- superpathway of (Kdo)2-lipid A biosynthesis: 1, 0
- superpathway of purine nucleotides de novo biosynthesis II: 1, 0
- Alternate Carbon Metabolism: 1, 0
- Fatty Acid Metabolism: 1, 0
- Threonine and Lysine Metabolism: 1, 0
- L-leucine degradation I: 1, 0
- heptadecane biosynthesis: 1, 0
- 1,3-propanediol biosynthesis (engineered): 1, 0
- D-Alanine metabolism: 1, 0
- Nucleotide Salvage Pathway: 1, 0

Biomass reaction GramNegativeBiomass auto biomass: 35.5403 H2O + 40.1102 ATP + 0.00309647 NAD + 0.00309647 NADP + 0.00309647 CoA + 0.00309647 FAD + 0.00309647 Pyridoxal phosphate + 0.00309647 S-Adenosyl-L-methionine + 0.219088 L-Glutamate + 0.00309647 Heme + 0.00309647 Mn2+ + 0.50987 Glycine + 0.00309647 Zn2+ + 0.427934 L-Alanine + 0.135407 GTP + 0.285438 L-Lysine + 0.200831 L-Aspartate + 0.00309647 GSH + 0.00309647 Sulfate + 0.246697 L-Arginine + 0.0841036 CTP + 0.219088 L-Glutamine + 0.179456 L-Serine + 0.00309647 TPP + 0.00309647 Cu2+ + 0.127801 L-Methionine + 0.0908319 UTP + 0.00309647 Ca2+ + 0.0472019 L-Tryptophan + 0.154519 L-Phenylalanine + 0.120677 L-Tyrosine + 0.0761465 L-Cysteine + 0.00309647 Tetrahydrofolate + 0.00309647 Cl- + 0.375389 L-Leucine + 0.0185855 dATP + 0.00309647 Putrescine + 0.0792636 L-Histidine + 0.184355 L-Proline + 0.200831 L-Asparagine + 0.00309647 Co2+ + 0.352233 L-Valine + 0.211073 L-Threonine + 0.00309647 Calomide + 0.00309647 10-Formyltetrahydrofolate + 0.00309647 K+ + 0.00309647 Riboflavin + 0.0134585 dGTP + 0.00309647 Mg + 0.00309647 Spermidine + 0.241799 L-Isoleucine + 0.00309647 5-Methyltetrahydrofolate + 0.0134585 dCTP + 0.0185855 TTP + 0.00309647 Siroheme + 0.0250106 Bactoprenyl diphosphate + 0.00309647 Fe2+ + 0.00309647 fe3 + 0.00309647 ACP + 0.00309647 2-Demethylmenaquinone 8 + 0.0250106 core oligosaccharide lipid A + 0.00309647 Menaquinone 8 + 0.010648 phosphatidylethanolamine dioctadecanoyl + 0.010648 Phosphatidylglycerol dioctadecanoyl + 0.00309647 Ubiquinone-8 + 0.0250106 Peptidoglycan polymer (n subunits) + 0.010648 Diisoheptadecanoylphosphatidylethanolamine + 0.010648 Dianteisoheptadecanoylphosphatidylethanolamine + 0.010648 Diisoheptadecanoylphosphatidylglycerol + 0.010648 Dianteisoheptadecanoylphosphatidylglycerol + 0.010648 Stearoylcardiolipin (B. subtilis) + 0.010648 Isoheptadecanoylcardiolipin (B. subtilis) + 0.010648 Anteisoheptadecanoylcardiolipin (B. subtilis) + Protein biosynthesis + DNA replication + RNA transcription => 40 ADP + 39.9969 Phosphate + 0.484606 PPi + 40 H+ + 0.00309647 Dimethylbenzimidazole + 0.00309647 Cobinamide + Biomass + 0.00309647 apo-ACP + 0.0250106 Peptidoglycan polymer (n-1 subunits)